Riboflavin biosynthesis in Amycolatopsis vastitatis

Class: Cofactor biosynthesis. Proteins placed by automatic annotation (unreviewed entries).

Sub-pathway: 2-hydroxy-3-oxobutyl phosphate from D-ribulose 5-phosphate
Step 1 of 1: 3,4-dihydroxy-2-butanone-4-phosphate synthase (EC 4.1.99.12); GTP cyclohydrolase II (EC 3.5.4.25). Genes: ribBA (CF165_34335, A0A229STZ8)
  D-ribulose 5-phosphate = (2S)-2-hydroxy-3-oxobutyl phosphate + formate + H(+) [RHEA:18457]
  GTP + 4 H2O = 2,5-diamino-6-hydroxy-4-(5-phosphoribosylamino)-pyrimidine + formate + 2 phosphate + 3 H(+) [RHEA:23704]

Sub-pathway: 5-amino-6-(D-ribitylamino)uracil from GTP
Step 1 of 4: GTP cyclohydrolase II (EC 3.5.4.25). Genes: ribA (CF165_42095, A0A229SP74), ribA (CF165_24055, A0A229T3E6), ribA (CF165_06460, A0A229TFS4)
  GTP + 4 H2O = 2,5-diamino-6-hydroxy-4-(5-phosphoribosylamino)-pyrimidine + formate + 2 phosphate + 3 H(+) [RHEA:23704]
Step 2 of 4: diaminohydroxyphosphoribosylaminopyrimidine deaminase (EC 3.5.4.26); 5-amino-6-(5-phosphoribosylamino)uracil reductase (EC 1.1.1.193). Genes: CF165_33940 (A0A229SUY9)
  2,5-diamino-6-hydroxy-4-(5-phosphoribosylamino)-pyrimidine + H2O + H(+) = 5-amino-6-(5-phospho-D-ribosylamino)uracil + NH4(+) [RHEA:21868]
  5-amino-6-(5-phospho-D-ribitylamino)uracil + NADP(+) = 5-amino-6-(5-phospho-D-ribosylamino)uracil + NADPH + H(+) [RHEA:17845]

Sub-pathway: riboflavin from 2-hydroxy-3-oxobutyl phosphate and 5-amino-6-(D-ribitylamino)uracil
Step 1 of 2: 6,7-dimethyl-8-ribityllumazine synthase (EC 2.5.1.78). Genes: ribH (CF165_34330, A0A229STI5)
  (2S)-2-hydroxy-3-oxobutyl phosphate + 5-amino-6-(D-ribitylamino)uracil = 6,7-dimethyl-8-(1-D-ribityl)lumazine + phosphate + 2 H2O + H(+) [RHEA:26152]

Not placed at a step:
Other members. Genes: CF165_25520 (A0A229T0Q4)
